Path2Models BMID000000140986: Steroid biosynthesis
Organism: Caulobacter sp. (strain K31)
3 reactions and 1 gene.
The model assigns no subsystems; reactions are grouped by the KEGG pathway of their KEGG reaction, so a group may be only a fragment of its pathway. Arrows are two-way because the pipeline did not curate directions.

1. farnesyl-diphosphate:farnesyl-diphosphate farnesyltransferase (MNXR59177_i), EC 2.5.1.-, 2.5.1.103, 2.5.1.21, 2.5.1.96
   2 Farnesyl diphosphate <-> diphosphate(3-) + presqualene diphosphate  (intracellular)
   Genes: MetaCyc_GH0Y_1724_MONOMER

2. presqualene-diphosphate diphosphate-lyase (reducing, squalene-forming) (MNXR8602_i), EC 1.3.1.-, 1.3.1.96, 2.5.1.21
   H(+) + presqualene diphosphate + NADPH <-> diphosphate(3-) + squalene + NADP(+)  (intracellular)
   Genes: MetaCyc_GH0Y_1724_MONOMER

3. squalene,NADPH:oxygen oxidoreductase (2,3-epoxidizing) (MNXR4898_i), EC 1.14.13.132, 1.14.99.7
   H(+) + squalene + dioxygen + NADPH <-> (S)-2,3-epoxysqualene + H2O + NADP(+)  (intracellular)